Organism: Peptostreptococcus porci. Proteins placed by automatic annotation (unreviewed entries).

Sub-pathway: UDP from UMP (UMPK route)
Step 1 of 1: UMP kinase (EC 2.7.4.22). Genes: pyrH (FYJ71_02880, A0A6N7WYP5)
  UMP + ATP = UDP + ADP [RHEA:24400]

Pathway: CTP biosynthesis via de novo pathway (pyrimidine metabolism) in Peptostreptococcus porci.
